Folate metabolism in Prevotella nigrescens F0103
Subsystem of AGORA2 Prevotella nigrescens F0103, a genome-scale metabolic model of Prevotella nigrescens F0103, version 2.01. It holds 29 reactions and 27 genes.
Reactions are grouped by the subsystem they have in other AGORA2 strains.

1. 4-amino-4-deoxychorismate synthase, EC 2.6.1.85
   chorismate + L-glutamine -> 4-amino-4-deoxychorismate + L-glutamate  (cytoplasm)
   Genes: 702439.3.1422_22.peg or 702439.3.1806_21.peg
   MetaNetX MNXR30623

2. 4-aminobenzoate synthase, EC 4.1.3.38
   4-amino-4-deoxychorismate -> 4-Aminobenzoate + H+ + Pyruvate  (cytoplasm)
   Genes: 702439.3.1421.peg
   MetaNetX MNXR467

3. dihydropteroate synthase, EC 2.5.1.15
   2-Amino-4-hydroxy-6-hydroxymethyl-7,8-dihydropteridine + 4-Aminobenzoate -> Dihydropteroate + H2O  (cytoplasm)
   Genes: HMPREF0662_RS02275 or WP_004362361.1 or WP_004361984.1
   MetaNetX MNXR1587

4. dihydrofolate synthase, EC 6.3.2.12
   ATP + Dihydropteroate + L-glutamate -> ADP + 7,8-Dihydrofolate + H+ + phosphate  (cytoplasm)
   Genes: 702439.3.2019_11_19.peg
   MetaNetX MNXR32670

5. dihydrofolate reductase, EC 1.5.1.3
   7,8-Dihydrofolate + NADP+ <-> Folate + NADPH  (cytoplasm)
   Genes: HMPREF0662_RS01690
   MetaNetX MNXR2269

6. Dihydrofolate Reductase, EC 1.5.1.3
   7,8-Dihydrofolate + H+ + NADPH <-> NADP+ + 5,6,7,8-Tetrahydrofolate  (cytoplasm)
   Genes: 702439.3.381_12.peg
   Rhea 15012; KEGG R00939; MetaNetX MNXR97401

7. 5-Formyltetrahydrofolate:L-glutamate N-formiminotransferase
   5-formyltetrahydrofolate(2-) + L-glutamate <-> H+ + N-Formyl-L-glutamate + 5,6,7,8-Tetrahydrofolate  (cytoplasm)
   Genes: WP_004364219.1 or HMPREF0662_RS09340

8. TetrahydrofolateL-glutamate gamma-ligase (ADP-forming), EC 6.3.2.17
   ATP + L-glutamate + 5,6,7,8-Tetrahydrofolate -> ADP + H+ + phosphate + Tetrahydrofolyl-[Glu](2)  (cytoplasm)
   Genes: 702439.3.2019_11_19.peg
   MetaNetX MNXR82872

9. Formate-Tetrahydrofolate Ligase, EC 6.3.2.17
   ATP + Formate + 5,6,7,8-Tetrahydrofolate -> 10-Formyltetrahydrofolate + ADP + phosphate  (cytoplasm)
   Genes: HMPREF0662_RS06375
   MetaNetX MNXR2319

10. Folylpolyglutamate Synthetase (10Fthf), EC 6.3.2.17
   10-Formyltetrahydrofolate + ATP + 4 L-glutamate -> 10-formyltetrahydrofolate-[Glu](5) + ADP + 3 H2O + H+ + phosphate  (cytoplasm)
   Genes: HMPREF0662_RS09395 and (WP_004365774.1 or HMPREF0662_RS09395)
   MetaNetX MNXR81305

11. Methenyltetrahydrofolate Cyclohydrolase, EC 3.5.4.9
   H2O + 5,10-Methenyltetrahydrofolate <-> 10-Formyltetrahydrofolate + H+  (cytoplasm)
   Genes: HMPREF0662_RS06375 or (HMPREF0662_RS10150 and HMPREF0662_RS10150)
   Rhea 23703; KEGG R01655; MetaNetX MNXR101748

12. Glutamate formiminotransferase (EC 2.1.2.5) @ Glutamate formyltransferase
   5-Formiminotetrahydrofolate + L-glutamate <-> N-Formimidoyl-L-glutamate + H+ + 5,6,7,8-Tetrahydrofolate  (cytoplasm)
   Genes: WP_004362184.1 or HMPREF0662_RS01565 or HMPREF0662_RS09340 or WP_004364219.1
   MetaNetX MNXR32839

13. Glycine Cleavage System, EC 2.1.2.10
   Glycine + NAD+ + 5,6,7,8-Tetrahydrofolate -> CO2 + 5,10-Methylenetetrahydrofolate + NADH + Ammonium  (cytoplasm)
   Genes: HMPREF0662_RS01445 or WP_004362142.1
   MetaNetX MNXR83036

14. Methylenetetrahydrofolate Dehydrogenase (NADP), EC 1.5.1.5
   5,10-Methylenetetrahydrofolate + NADP+ <-> 5,10-Methenyltetrahydrofolate + NADPH  (cytoplasm)
   Genes: HMPREF0662_RS10150 and HMPREF0662_RS10150
   Rhea 22815; KEGG R01220; MetaNetX MNXR101749

15. aminomethyltransferase
   5-formyltetrahydrofolate(2-) + H+ <-> H2O + 5,10-Methenyltetrahydrofolate  (cytoplasm)
   Genes: WP_004362142.1 or HMPREF0662_RS01445
   MetaNetX MNXR2272

16. rxn03005
   N2-Formyl-N1-(5-phospho-D-ribosyl)glycinamide + 2 H+ + 5,6,7,8-Tetrahydrofolate <-> N1-(5-Phospho-D-ribosyl)glycinamide + H2O + 5,10-Methenyltetrahydrofolate  (cytoplasm)
   Genes: WP_004362142.1 or HMPREF0662_RS01445

17. 5-Methyltetrahydrofolate:NAD+ Oxidoreductase / Ec:1.5.1.20
   5-Methyltetrahydrofolate + NAD+ <-> 2 H+ + 5,10-Methylenetetrahydrofolate + NADH  (cytoplasm)
   MetaNetX MNXR3644

18. Formate:dihydrofolate ligase (ADP-forming)
   ATP + 7,8-Dihydrofolate + Formate <-> 10-Formyldihydrofolate + ADP + phosphate  (cytoplasm)
   Genes: WP_004362889.1

19. dihydropteroate synthase, EC 2.5.1.15
   2-Amino-4-hydroxy-6-hydroxymethyl-7,8-dihydropteridine diphosphate + 4-Aminobenzoate -> Dihydropteroate + Diphosphate  (cytoplasm)
   Genes: 702439.3.506.peg
   MetaNetX MNXR69004

20. alkaline phosphatase (Dihydroneopterin), EC 3.1.3.1
   7,8-dihydroneopterin 3-triphosphate(4-) + 3 H2O -> Dihydroneopterin + 2 H+ + 3 phosphate  (cytoplasm)
   Genes: HMPREF0662_RS09215
   MetaNetX MNXR603

21. dihydroneopterin aldolase, EC 4.1.2.25
   Dihydroneopterin -> 2-Amino-4-hydroxy-6-hydroxymethyl-7,8-dihydropteridine + glycolaldehyde  (cytoplasm)
   Genes: 702439.3.1188_7.peg
   MetaNetX MNXR1567

22. 2-amino-4-hydroxy-6-hydroxymethyldihydropteridine diphosphokinase, EC 2.7.6.3
   2-Amino-4-hydroxy-6-hydroxymethyl-7,8-dihydropteridine + ATP -> 2-Amino-4-hydroxy-6-hydroxymethyl-7,8-dihydropteridine diphosphate + AMP + H+  (cytoplasm)
   Genes: 702439.3.1311.peg
   MetaNetX MNXR55638

23. Dihydroneopterin triphosphate pyrophosphatase, EC 3.6.1.-
   7,8-dihydroneopterin 3-triphosphate(4-) + H2O -> Dihydroneopterin monophosphate + H+ + Diphosphate  (cytoplasm)
   MetaNetX MNXR1717

24. Dihydroneopterin monophosphate dephosphorylase, EC 3.6.1.-
   Dihydroneopterin monophosphate + H2O -> Dihydroneopterin + phosphate  (cytoplasm)
   MetaNetX MNXR1716

25. 5-Formethyltetrahydrofolate Cyclo-Ligase, EC 6.3.3.2
   5-formyltetrahydrofolate(2-) + ATP -> ADP + 5,10-Methenyltetrahydrofolate + phosphate  (cytoplasm)
   Genes: HMPREF0662_RS00960 or WP_036881471.1
   Rhea 10491; KEGG R02301; MetaNetX MNXR99668

26. GTP 7, 8-8, 9-Dihydrolase, EC 3.5.4.16
   GTP + H2O -> Formamidopyrimidine nucleoside triphosphate  (cytoplasm)
   Genes: HMPREF0662_RS01140
   MetaNetX MNXR2834

27. Formamidopyrimidine Nucleoside Triphosphate 7, 8-8, 9-Dihydrolase, EC 3.5.4.16
   Formamidopyrimidine nucleoside triphosphate + H2O -> 2,5-Diaminopyrimidine nucleoside triphosphate + Formate + H+  (cytoplasm)
   Genes: HMPREF0662_RS01140
   MetaNetX MNXR85297

28. GTP 7, 8-8, 9-Dihydrolase, EC 3.5.4.16
   2,5-Diaminopyrimidine nucleoside triphosphate -> 2,5-Diamino-6-(5-triphosphoryl-3,4-trihydroxy-2-oxopentyl)- amino-4-oxopyrimidine  (cytoplasm)
   Genes: HMPREF0662_RS01140
   MetaNetX MNXR74388

29. 2-Amino-4-Hydroxy-6- (Erythro-1, 2, 3-Trihydroxypropyl) Dihydropteridine Triphosphate 7, 8-8, 9-Dihydrolase, EC 3.5.4.16
   7,8-dihydroneopterin 3-triphosphate(4-) + H2O -> 2,5-Diamino-6-(5-triphosphoryl-3,4-trihydroxy-2-oxopentyl)- amino-4-oxopyrimidine  (cytoplasm)
   Genes: HMPREF0662_RS01140
   MetaNetX MNXR74304

Genes: WP_004364219.1, HMPREF0662_RS09340, 702439.3.1421.peg, 702439.3.1422_22.peg, 702439.3.1806_21.peg, HMPREF0662_RS09215, HMPREF0662_RS01690, 702439.3.381_12.peg, 702439.3.2019_11_19.peg, 702439.3.1188_7.peg, HMPREF0662_RS02275, WP_004362361.1, WP_004361984.1, WP_004362889.1, 702439.3.506.peg, WP_004362142.1, HMPREF0662_RS01445, HMPREF0662_RS09395, WP_004365774.1, HMPREF0662_RS00960, WP_036881471.1, HMPREF0662_RS06375, WP_004362184.1, HMPREF0662_RS01565, 702439.3.1311.peg, HMPREF0662_RS10150, HMPREF0662_RS01140